A KEGG organism pathway
Organism: Molothrus ater (brown-headed cowbird) (Eukaryotes > Animals > Birds > Passeriformes)
Genes are placed on KEGG's reference pathway by orthology. The organism may not use every step.
Only part of this genome's gene assignments is listed here.

Interactions and regulation (reference wiring, genes placed by orthology)
* CUBN binds AMN.
* Cyanocobalamin/Methylcobalamin/Cobamide coenzyme binds CUBN.
* Cyanocobalamin/Methylcobalamin/Cobamide coenzyme binds MMACHC.

Genes
* BTD (118698009): biotinidase [K01435; EC 3.5.1.12]
* 118692504: ATP-binding cassette, subfamily C (CFTR/MRP), member 1 [K05665; EC 7.6.2.3]
* ABCD4 (118687171): ATP-binding cassette, subfamily D (ALD), member 4 [K05678; EC 7.6.2.8]
* APOA1 (118695674): apolipoprotein A-I [K08757]
* APOA4 (118695673): apolipoprotein A-IV [K08760]
* SCARB1 (118693030): scavenger receptor class B, member 1 [K13885]
* 118688532: pancreatic triacylglycerol lipase [K14073; EC 3.1.1.3]
* SLC5A6 (118700648): solute carrier family 5 (sodium-dependent multivitamin transporter), member 6 [K14386]
* APOB (118685085): apolipoprotein B [K14462]
* 118685643: glutamate carboxypeptidase II (folate hydrolase 1) [K14592; EC 3.4.17.21]
* SLC19A1 (118688744): solute carrier family 19 (folate transporter), member 1 [K14609]
* SLC19A2 (118692262): solute carrier family 19 (thiamine transporter), member 2/3 [K14610]
* SLC23A1 (118692081): solute carrier family 23 (nucleobase transporter), member 1 [K14611]
* 118697994: solute carrier family 23 (nucleobase transporter), member 1 [K14611]
* SLC46A1 (118694018): MFS transporter, PCFT/HCP family, solute carrier family 46 (folate transporter), member 1 [K14613]
* CUBN (118701679): cubilin [K14616]
* LMBRD1 (118684863): LMBR1 domain-containing protein 1 [K14617]
* MMACHC (118689757): cyanocobalamin reductase (cyanide-eliminating) / alkylcobalamin dealkylase [K14618; EC 1.16.1.6, 2.5.1.151]
* SLC52A3 (118694583): riboflavin transporter 2 [K14620]
* PLB1 (118684692): phospholipase B1, membrane-associated [K14621; EC 3.1.1.4, 3.1.1.5]
* AMN (118687487): protein amnionless [K18259]

This pathway is Vitamin digestion and absorption - Molothrus ater (brown-headed cowbird).
KEGG pathway mate04977
Class: Organismal Systems > Digestive system
